Pathway: Nitrogen metabolism - Leptogranulimonas caecicola
KEGG pathway lcal00910
Organism: Leptogranulimonas caecicola (Prokaryotes > Bacteria > Actinomycetota > Leptogranulimonas)
Projected from a reference pathway through KEGG orthologs, so not all of it need apply to this organism.
Class: Metabolism > Energy metabolism

Reactions
Carbamoyl phosphate => Carbamate. ATP + Carbamate <=> ADP + Carbamoyl phosphate (R01395, EC 2.7.2.2). Catalysed by carbamate kinase: arcC-4_1 (ATTO_03640), arcC-4_2 (ATTO_16580).
Ammonia => L-Glutamine. ATP + L-Glutamate + Ammonia <=> ADP + Orthophosphate + L-Glutamine (R00253, EC 6.3.1.2). Catalysed by glutamine synthetase: ATTO_09120, glnA (ATTO_13780).
L-Glutamate <=> Ammonia. L-Glutamate + NADP+ + H2O <=> 2-Oxoglutarate + Ammonia + NADPH + H+ (R00248, EC 1.4.1.13, 1.4.1.4). Catalysed by glutamate dehydrogenase (NADP+): gdhA (ATTO_09040); glutamate synthase (NADPH) large chain: ATTO_13680; glutamate synthase (NADPH) small chain: aspB_1 (ATTO_05210), gltD (ATTO_13670).
L-Glutamine => L-Glutamate. 2 L-Glutamate + NADP+ <=> L-Glutamine + 2-Oxoglutarate + NADPH + H+ (R00114, EC 1.4.1.13). Catalysed by glutamate synthase (NADPH) large chain: ATTO_13680; glutamate synthase (NADPH) small chain: aspB_1, gltD.
Hydroxylamine => Ammonia. Ammonia + NAD+ + H2O <=> Hydroxylamine + NADH + H+ (R00143, EC 1.7.99.1). Catalysed by hydroxylamine reductase: hcp (ATTO_03720).
